EMBL GEMs Streptococcus ovis DSM 16829: Tyrosine, Tryptophan, and Phenylalanine Metabolism
Organism: Streptococcus ovis DSM 16829
13 reactions and 9 genes.
The model file names no subsystems; reactions are grouped by the subsystem or pathway that their identifiers have in BiGG, VMH, KEGG or MetaCyc, so a group may be only a fragment of its pathway.

1. 3-deoxy-D-arabino-heptulosonate 7-phosphate synthetase (DDPA), EC 2.5.1.54
   D-Erythrose 4-phosphate + H2O + Phosphoenolpyruvate => 2-Dehydro-3-deoxy-D-arabino-heptonate 7-phosphate + Phosphate  (cytosol)

2. 3-dehydroquinate synthase (DHQS), EC 4.2.3.4
   2-Dehydro-3-deoxy-D-arabino-heptonate 7-phosphate => 3-Dehydroquinate + Phosphate  (cytosol)
   Genes: WP_018379003.1

3. 3-dehydroquinate dehydratase, irreversible (DHQTi), EC 4.2.1.10
   3-Dehydroquinate => 3-Dehydroshikimate + H2O  (cytosol)
   Genes: WP_018379007.1

4. Shikimate dehydrogenase (SHK3Dr), EC 1.1.1.282
   3-Dehydroshikimate + H+ + NADPH <=> NADP+ + Shikimate  (cytosol)
   Genes: WP_018379012.1

5. Shikimate kinase (SHKK), EC 2.7.1.71
   ATP + Shikimate => ADP + H+ + Shikimate 5-phosphate  (cytosol)
   Genes: WP_018379003.1

6. 3-phosphoshikimate 1-carboxyvinyltransferase (PSCVT), EC 2.5.1.19
   Phosphoenolpyruvate + Shikimate 5-phosphate <=> 5-O-(1-Carboxyvinyl)-3-phosphoshikimate + Phosphate  (cytosol)
   Genes: WP_018379004.1

7. Chorismate synthase (CHORS), EC 4.2.3.5
   5-O-(1-Carboxyvinyl)-3-phosphoshikimate => Chorismate + Phosphate  (cytosol)
   Genes: WP_018379026.1

8. Chorismate mutase (CHORM), EC 5.4.99.5
   Chorismate => Prephenate  (cytosol)
   Genes: WP_018379089.1

9. Prephenate dehydratase (PPNDH), EC 4.2.1.91
   H+ + Prephenate => CO2 + H2O + Phenylpyruvate  (cytosol)
   Genes: WP_018379002.1 or WP_018379089.1

10. Indolepyruvate ferredoxin oxidoreductase (phenylpyvurate) (IOR2b)
   CoA + Phenylpyruvate + Ferredoxin (oxidized form 4:2) <=> CO2 + H+ + Phenylacetyl-CoA + Ferredoxin (reduced form 4:2)  (cytosol)

11. Phenylalanine transaminase (PHETA1), EC 2.6.1.9
   2-Oxoglutarate + L-Phenylalanine <=> L-Glutamate + Phenylpyruvate  (cytosol)
   Genes: WP_018377225.1 or WP_018379070.1

12. Tyrosine transaminase (TYRTA), EC 2.6.1.1, 2.6.1.5, 2.6.1.57
   2-Oxoglutarate + L-Tyrosine <=> 3-(4-Hydroxyphenyl)pyruvate + L-Glutamate  (cytosol)
   Genes: WP_018379070.1

13. Indole 3 pyruvate decarboxylase (INDPYRD), EC 4.1.1.74
   H+ + Indolepyruvate <=> CO2 + Indole 3 acetaldehyde  (cytosol)

Genes: WP_018379089.1, WP_018379026.1, WP_018379003.1, WP_018379007.1, WP_018377225.1, WP_018379070.1, WP_018379002.1, WP_018379004.1, WP_018379012.1